Organism: Microbispora bryophytorum. Proteins placed by automatic annotation (unreviewed entries).

Sub-pathway: chorismate from D-erythrose 4-phosphate and phosphoenolpyruvate
Step 1 of 7: 3-deoxy-7-phosphoheptulonate synthase (EC 2.5.1.54). Genes: phzC1 (GCM10011574_27080, A0A8H9H1L2), aroH (GCM10011574_54720, A0A8H9LG40)
  D-erythrose 4-phosphate + phosphoenolpyruvate + H2O = 7-phospho-2-dehydro-3-deoxy-D-arabino-heptonate + phosphate [RHEA:14717]
Step 1 of 7: 3-deoxy-7-phosphoheptulonate synthase (EC 2.5.1.54); chorismate mutase (EC 5.4.99.5). Genes: aroH (GCM10011574_52960, A0A8H9H3Y0)
  D-erythrose 4-phosphate + phosphoenolpyruvate + H2O = 7-phospho-2-dehydro-3-deoxy-D-arabino-heptonate + phosphate [RHEA:14717]
  chorismate = prephenate [RHEA:13897]
Step 2 of 7: 3-dehydroquinate synthase (EC 4.2.3.4). Genes: aroB (GCM10011574_32410, A0A8H9GZV8)
  7-phospho-2-dehydro-3-deoxy-D-arabino-heptonate = 3-dehydroquinate + phosphate [RHEA:21968]
Step 3 of 7: 3-dehydroquinate dehydratase (EC 4.2.1.10). Genes: aroQ (GCM10011574_32420, A0A8H9H444)
  3-dehydroquinate = 3-dehydroshikimate + H2O [RHEA:21096]
Step 5 of 7: shikimate kinase (EC 2.7.1.71). Genes: aroK (GCM10011574_32400, A0A8H9LBE3), aroK (GCM10011574_51110, A0A8H9LC22)
  shikimate + ATP = 3-phosphoshikimate + ADP + H(+) [RHEA:13121]
Step 6 of 7: 3-phosphoshikimate 1-carboxyvinyltransferase (EC 2.5.1.19). Genes: aroA1 (GCM10011574_69250, A0A8H9H5U0)
  3-phosphoshikimate + phosphoenolpyruvate = 5-O-(1-carboxyvinyl)-3-phosphoshikimate + phosphate [RHEA:21256]
Step 7 of 7: chorismate synthase (EC 4.2.3.5). Genes: aroC (GCM10011574_32390, A0A8H9LGT7)
  5-O-(1-carboxyvinyl)-3-phosphoshikimate = chorismate + phosphate [RHEA:21020]

Pathway: chorismate biosynthesis (metabolic intermediate biosynthesis) in Microbispora bryophytorum.
